Organism: Rhizobium terricola. Proteins placed by automatic annotation (unreviewed entries).

Member: preQ1 synthase (EC 1.7.1.13). Genes: queF (HHL25_02180, A0A7Y0ASX5)
  7-aminomethyl-7-carbaguanine + 2 NADP(+) = 7-cyano-7-carbaguanine + 2 NADPH + 3 H(+) [RHEA:13409]
Member: tRNA-guanosine(34) preQ1 transglycosylase (EC 2.4.2.29). Genes: tgt (HHL25_05330, A0A7Y0AUG2)
  7-aminomethyl-7-carbaguanine + guanosine(34) in tRNA = 7-aminomethyl-7-carbaguanosine(34) in tRNA + guanine [RHEA:24104]
Member: S-adenosylmethionine:tRNA ribosyltransferase-isomerase (EC 2.4.99.17). Genes: queA (HHL25_05325, A0A7Y0FV91)
  7-aminomethyl-7-carbaguanosine(34) in tRNA + S-adenosyl-L-methionine = epoxyqueuosine(34) in tRNA + adenine + L-methionine + 2 H(+) [RHEA:32155]

Pathway: tRNA-queuosine biosynthesis (trna modification) in Rhizobium terricola.
